Pentose phosphate pathway in Oceanobacillus limi

Class: Carbohydrate degradation. Proteins placed by automatic annotation (unreviewed entries).

Sub-pathway: D-glyceraldehyde 3-phosphate and beta-D-fructose 6-phosphate from D-ribose 5-phosphate and D-xylulose 5-phosphate (non-oxidative stage)
Step 2 of 3: transaldolase (EC 2.2.1.2). Genes: tal (SAMN05216389_11944, A0A1I0G6A3)
  D-sedoheptulose 7-phosphate + D-glyceraldehyde 3-phosphate = D-erythrose 4-phosphate + beta-D-fructose 6-phosphate [RHEA:17053]
